Organism: Candidatus Bathyarchaeota archaeon, genome GCA_020344435.1 (Other_Archaea); 2 of 4 orthologous groups of one pathway present.

- SerB, Phosphoserine phosphatase (COG0560; EC 3.1.3.3): JSW53_05580 (UCC33239.1, 422 aa)
- GlyA, Glycine/serine hydroxymethyltransferase (COG0112; EC 2.1.2.1): JSW53_00285 (UCC33485.1, 437 aa), JSW53_01540 (UCC33712.1, 392 aa)
Not found in this genome: SerA (COG0111), SerC (COG1932)

Pathway or system: Serine biosynthesis.
